Photosynthesis > photophosphorylation > chlororespiration > NADH dehydrogenase-like (NDH) complex > electron donor-binding subcomplex E > component NdhS
Petunia axillaris, MapMan bin assignment (PLAZA 5.0)

Identifier: 1.1.8.1.5.1
Parent bin: Photosynthesis > photophosphorylation > chlororespiration > NADH dehydrogenase-like (NDH) complex > electron donor-binding subcomplex E

Genes assigned to this bin (1):
- Peaxi162Scf00074g00082
